One subsystem of EMBL GEMs Lewinella agarilytica DSM 24740, a genome-scale metabolic model of Lewinella agarilytica DSM 24740: 7 reactions and 4 genes.
The model file names no subsystems; reactions are grouped by the subsystem or pathway that their identifiers have in BiGG, VMH, KEGG or MetaCyc, so a group may be only a fragment of its pathway.

- FADH2 + O2 + 4-Hydroxyphenylacetate => FAD + H2O + 3-4-Dihydroxyphenylacetate in the cytosol. 4 hydroxyphenylacetate 3 monooxygenase FADH2 (EC 1.14.14.9), no gene assigned.
- O2 + 3-4-Dihydroxyphenylacetate => H+ + 2-Hydroxy-5-carboxymethylmuconate-Semialdehyde in the cytosol. 3 4 dihydroxyphenylacetate 2 3 dioxygenase (EC 1.13.11.15), no gene assigned.
- H2O + NAD+ + 2-Hydroxy-5-carboxymethylmuconate-Semialdehyde => 2 H+ + NADH + 5-Carboxymethyl-2-hydroxymuconate in the cytosol. 4 carboxy 2 hydroxymuconate 6 semialdehyde dehydrogenase (EC 1.2.1.60), no gene assigned.
- 5-Carboxymethyl-2-hydroxymuconate => 5-Carboxy-2-oxohept-3-enedioate in the cytosol. 5 carboxymethyl 2 hydroxymuconate delta isomerase (EC 5.3.3.10), encoded by WP_090173484.1.
- H+ + 5-Carboxy-2-oxohept-3-enedioate => CO2 + 2-Hydroxyhepta-2-4-dienedioate in the cytosol. 5 carboxy 2 oxohept 3 enedioate decarboxylation, encoded by WP_090166023.1.
- H2O + 2-Hydroxyhepta-2-4-dienedioate => 4-Hydroxy-2-ketopimelate in the cytosol. 2hh24dd hydratase, encoded by WP_090172726.1.
- 4-Hydroxy-2-ketopimelate => Pyruvate + Succinic semialdehyde in the cytosol. 4h2kpi Lyase (EC 4.1.2.52), encoded by WP_090172631.1.

Genes: WP_090172726.1, WP_090172631.1, WP_090173484.1, WP_090166023.1

Subsystem: 4 hydroxyphenylacetate catabolism